Coenzyme A biosynthesis in Mediterraneibacter torques

Class: Cofactor biosynthesis. Proteins placed by automatic annotation (unreviewed entries).

Sub-pathway: CoA from (R)-pantothenate
Step 1 of 5: pantothenate kinase (EC 2.7.1.33). Genes: coaX (RTSSTS7063_00306, A0A564SHU6)
  (R)-pantothenate + ATP = (R)-4'-phosphopantothenate + ADP + H(+) [RHEA:16373]
Step 3 of 5: phosphopantothenoylcysteine decarboxylase (EC 4.1.1.36); phosphopantothenate--cysteine ligase (CTP) (EC 6.3.2.5). Genes: coaBC (RTSSTS7063_00307, A0A564SH18)
  N-[(R)-4-phosphopantothenoyl]-L-cysteine + H(+) = (R)-4'-phosphopantetheine + CO2 [RHEA:16793]
  (R)-4'-phosphopantothenate + L-cysteine + CTP = N-[(R)-4-phosphopantothenoyl]-L-cysteine + CMP + diphosphate + H(+) [RHEA:19397]
Step 4 of 5: pantetheine-phosphate adenylyltransferase (EC 2.7.7.3). Genes: coaD (RTSSTS7063_00609, A0A173UE82)
  (R)-4'-phosphopantetheine + ATP + H(+) = 3'-dephospho-CoA + diphosphate [RHEA:19801]
Step 5 of 5: dephospho-CoA kinase (EC 2.7.1.24). Genes: coaE (RTSSTS7063_02762, A0A564UQF8)
  3'-dephospho-CoA + ATP = ADP + CoA + H(+) [RHEA:18245]
